# Vesicle trafficking > post-Golgi trafficking > coat protein recruiting > ARF-GTPase activation > class II ARF-GAP protein

Organism: Oropetium thomaeum
Source: MapMan bin assignment (PLAZA 5.0)

Genes assigned to this bin (4):
Ot_Chr1_g20134, Ot_Chr4_g00898, Ot_Chr4_g23572, Ot_Chr7_g16530

Identifier: 22.3.2.3.2
Parent bin: Vesicle trafficking > post-Golgi trafficking > coat protein recruiting > ARF-GTPase activation
